Gluconeogenesis in Opisthorchis felineus

Class: Carbohydrate biosynthesis. Proteins placed by automatic annotation (unreviewed entries).

Member: fructose-bisphosphatase (EC 3.1.3.11). Genes: CRM22_010497 (A0A4S2KY27)
  beta-D-fructose 1,6-bisphosphate + H2O = beta-D-fructose 6-phosphate + phosphate [RHEA:11064]
Member: triose-phosphate isomerase (EC 5.3.1.1). Genes: CRM22_007380 (A0A4S2LGL1), CRM22_007376 (A0A4S2LIB3)
  D-glyceraldehyde 3-phosphate = dihydroxyacetone phosphate [RHEA:18585]
Member: pyruvate carboxylase (EC 6.4.1.1). Genes: CRM22_001584 (A0A4S2MEA3)
  hydrogencarbonate + pyruvate + ATP = oxaloacetate + ADP + phosphate + H(+) [RHEA:20844]
